Redox homeostasis > thiol-based redox regulation > thioredoxin activities > X-type thioredoxin
Brachypodium distachyon, MapMan bin assignment (PLAZA 5.0)

Identifier: 10.4.3.4
Parent bin: Redox homeostasis > thiol-based redox regulation > thioredoxin activities

Genes assigned to this bin (1):
- LOC100821992 (thioredoxin X, chloroplastic)
